Pathway: Bacterial chemotaxis - Borreliella afzelii Tom3107
KEGG pathway baft02030
Organism: Borreliella afzelii Tom3107 (Prokaryotes > Bacteria > Spirochaetota > Borreliella)
Genes are placed on KEGG's reference pathway by orthology. The organism may not use every step.
Class: Cellular Processes > Cell motility

## Interactions and regulation (reference wiring, genes placed by orthology)
- P612_02890 [cheA]/P612_03460 [cheA] activates P612_02805 [cheY]/P612_02910 [cheY]/P612_03475 [cheY] and P612_02075 [cheB]/P612_02900 [cheB] by phosphorylation.
- P612_02075 [cheB]/P612_02900 [cheB] activates and inhibits P612_02960 [mcp] group (P612_02960 [mcp], P612_03050 [mcp], P612_03055 [mcp], P612_03515 [mcp], P612_03520 [mcp]) by demethylation.
- P612_02960 [mcp] group activates the complex of P612_01560 [cheW]/P612_02880 [cheW]/P612_03465 [cheW] + P612_02890 [cheA]/P612_03460 [cheA].
- P612_02805 [cheY]/P612_02910 [cheY]/P612_03475 [cheY] acts indirectly on the complex of P612_01390 [fliN] + P612_01395 [fliM] + P612_01105 [fliG]/P612_01455 [fliG].
- The complex of P612_01390 [fliN] + P612_01395 [fliM] + P612_01105 [fliG]/P612_01455 [fliG] acts indirectly on the complex of P612_01410 [motA] + P612_01405 [motB].
- P612_03100 [cheD] activates P612_02960 [mcp] group.
- P612_00200 [cheR]/P612_02070 [cheR] activates and inhibits P612_02960 [mcp] group by methylation.
- P612_03470 [cheX] inhibits P612_02805 [cheY]/P612_02910 [cheY]/P612_03475 [cheY] by dephosphorylation.
- P612_01390 [fliN] inhibits P612_02805 [cheY]/P612_02910 [cheY]/P612_03475 [cheY] by dephosphorylation.

## Genes
- P612_02960: chemotaxis protein [K03406]
- P612_03050: chemotaxis protein [K03406]
- P612_03055: chemotaxis protein [K03406]
- P612_03515: chemotaxis protein [K03406]
- P612_03520: chemotaxis protein [K03406]
- P612_02890: chemotaxis protein CheA [K03407; EC 2.7.13.3]
- P612_03460: chemotaxis protein CheA [K03407; EC 2.7.13.3]
- P612_01560: chemotaxis protein CheW [K03408]
- P612_02880: chemotaxis protein CheW [K03408]
- P612_03465: chemotaxis protein CheW [K03408]
- P612_02805: histidine kinase [K03413]
- P612_02910: chemotaxis protein CheY [K03413]
- P612_03475: chemotaxis protein CheY [K03413]
- P612_03470: chemotaxis protein CheX [K03409]
- P612_02075: chemotaxis protein CheY [K03412; EC 3.1.1.61, 3.5.1.44]
- P612_02900: glutamate methylesterase [K03412; EC 3.1.1.61, 3.5.1.44]
- P612_03100: chemotaxis protein CheD [K03411; EC 3.5.1.44]
- P612_00200: chemotaxis protein CheR [K00575; EC 2.1.1.80]
- P612_02070: chemotaxis protein CheR [K00575; EC 2.1.1.80]
- P612_01105: flagellar motor switch protein FliG [K02410]
- P612_01455: flagellar motor switch protein FliG [K02410]
- P612_01395: flagellar motor switch protein FliM [K02416]
- P612_01390: flagellar motor switch protein FliN [K02417]
- P612_01410: Motility protein [K02556]
- P612_01405: flagellar motor protein MotB [K02557]
